Polypeptide chain elongation in Sphingomonas koreensis

Class: Protein biosynthesis. Proteins placed by automatic annotation (unreviewed entries).

Other members. Genes: efp (BRX40_11240, A0A1L6JAF3)
